DTTP biosynthesis in Methylococcus geothermalis

Class: Pyrimidine metabolism. Proteins placed by automatic annotation (unreviewed entries).

Member: thymidylate synthase (EC 2.1.1.45). Genes: thyA (GNH96_04185, A0A858Q5Z1)
  dUMP + (6R)-5,10-methylene-5,6,7,8-tetrahydrofolate = 7,8-dihydrofolate + dTMP [RHEA:12104]
